MapMan bin: Vesicle trafficking > ER export trafficking > Coat protein II (COPII) coatomer machinery > coat protein complex > Sec23/24 cargo adaptor subcomplex > component Sec23
Species: Glycine max
Database: MapMan bin assignment (PLAZA 5.0)
Identifier: 22.1.1.1.3.1
Parent bin: Vesicle trafficking > ER export trafficking > Coat protein II (COPII) coatomer machinery > coat protein complex > Sec23/24 cargo adaptor subcomplex

Genes assigned to this bin (6):
LOC100784000 LOC100791527 LOC100789860 LOC100803793 Glyma.05G149951 LOC100813940
